Pathway: Isoflavonoid biosynthesis - Citrus sinensis (Valencia orange)
KEGG pathway cit00943
Organism: Citrus sinensis (Valencia orange) (Eukaryotes > Plants > Eudicots > Rue family)
Derived from the reference map by orthology, which does not show that the pathway is active here.
Class: Metabolism > Biosynthesis of other secondary metabolites

## Reactions
- Formononetin => 2'-Hydroxyformononetin. Formononetin + [Reduced NADPH---hemoprotein reductase] + Oxygen <=> 2'-Hydroxyformononetin + [Oxidized NADPH---hemoprotein reductase] + H2O (R06560, EC 1.14.14.89, 1.14.14.90). Catalysed by isoflavone/4'-methoxyisoflavone 2'-hydroxylase: 102624248.
- Daidzein => 2'-Hydroxydaidzein. Daidzein + [Reduced NADPH---hemoprotein reductase] + Oxygen <=> 2'-Hydroxydaidzein + [Oxidized NADPH---hemoprotein reductase] + H2O (R06606, EC 1.14.14.90). Catalysed by isoflavone/4'-methoxyisoflavone 2'-hydroxylase: 102624248.
- Pseudobaptigenin => 2',7-Dihydroxy-4',5'-methylenedioxyisoflavone. Pseudobaptigenin + [Reduced NADPH---hemoprotein reductase] + Oxygen <=> 2',7-Dihydroxy-4',5'-methylenedioxyisoflavone + [Oxidized NADPH---hemoprotein reductase] + H2O (R07746, EC 1.14.14.90). Catalysed by isoflavone/4'-methoxyisoflavone 2'-hydroxylase: 102624248.
- Liquiritigenin => 7,4'-Dihydroxyflavone. Liquiritigenin + [Reduced NADPH---hemoprotein reductase] + Oxygen <=> 7,4'-Dihydroxyflavone + [Oxidized NADPH---hemoprotein reductase] + 2 H2O (R12277, EC 1.14.19.76). Catalysed by flavone synthase II: 102607946, 102609972, 102610896, 102611200.
- Naringenin => Apigenin. Naringenin + [Reduced NADPH---hemoprotein reductase] + Oxygen <=> Apigenin + [Oxidized NADPH---hemoprotein reductase] + 2 H2O (R12278, EC 1.14.19.76). Catalysed by flavone synthase II: 102607946, 102609972, 102610896, 102611200.
- Biochanin A => 2'-Hydroxybiochanin A. Biochanin A + [Reduced NADPH---hemoprotein reductase] + Oxygen <=> 2'-Hydroxybiochanin A + [Oxidized NADPH---hemoprotein reductase] + H2O (R06561, EC 1.14.14.90). Catalysed by isoflavone/4'-methoxyisoflavone 2'-hydroxylase: 102624248.
- Genistein => 2'-Hydroxygenistein. Genistein + [Reduced NADPH---hemoprotein reductase] + Oxygen <=> 2'-Hydroxygenistein + [Oxidized NADPH---hemoprotein reductase] + H2O (R06607, EC 1.14.14.90). Catalysed by isoflavone/4'-methoxyisoflavone 2'-hydroxylase: 102624248.
